# DNA damage response > base excision repair (BER) > apurinic/apyrimidinic (AP) endonuclease activities

Organism: Tripterygium wilfordii
Source: MapMan bin assignment (PLAZA 5.0)

DNA damage response > base excision repair (BER) > apurinic/apyrimidinic (AP) endonuclease activities > AP-endonuclease (APE1) (1):
TWI14G0970

DNA damage response > base excision repair (BER) > apurinic/apyrimidinic (AP) endonuclease activities > AP-endonuclease (APE2) (1):
TWI73G0295

DNA damage response > base excision repair (BER) > apurinic/apyrimidinic (AP) endonuclease activities > AP-endonuclease (ARP) (2):
TWI53G0092 TWI53G0502

Identifier: 14.5.10
Parent bin: DNA damage response > base excision repair (BER)
Child terms with annotated genes: DNA damage response > base excision repair (BER) > apurinic/apyrimidinic (AP) endonuclease activities > AP-endonuclease (APE1) (1); DNA damage response > base excision repair (BER) > apurinic/apyrimidinic (AP) endonuclease activities > AP-endonuclease (APE2) (1); DNA damage response > base excision repair (BER) > apurinic/apyrimidinic (AP) endonuclease activities > AP-endonuclease (ARP) (2)
